Organism: Kinneretia aquatilis. Proteins placed by automatic annotation (unreviewed entries).

Sub-pathway: L-glutamate 5-semialdehyde from L-glutamate
Step 1 of 2: glutamate 5-kinase (EC 2.7.2.11). Genes: proB (C1O66_10885, A0A2N8KX59)
  L-glutamate + ATP = L-glutamyl 5-phosphate + ADP [RHEA:14877]
Step 2 of 2: glutamate-5-semialdehyde dehydrogenase (EC 1.2.1.41). Genes: proA (C1O66_13445, A0A2N8L214)
  L-glutamate 5-semialdehyde + phosphate + NADP(+) = L-glutamyl 5-phosphate + NADPH + H(+) [RHEA:19541]

Sub-pathway: L-proline from L-glutamate 5-semialdehyde
Step 1 of 1: pyrroline-5-carboxylate reductase (EC 1.5.1.2). Genes: proC (C1O66_16490, A0A2N8KZU3)
  L-proline + NAD(+) = (S)-1-pyrroline-5-carboxylate + NADH + 2 H(+) [RHEA:14105]
  L-proline + NADP(+) = (S)-1-pyrroline-5-carboxylate + NADPH + 2 H(+) [RHEA:14109]

Pathway: L-proline biosynthesis (amino-acid biosynthesis) in Kinneretia aquatilis.
